Organism: Boechera stricta
Source: PlantRegMap
Method: promoter motif matches that lie in conserved elements or pass the FunTFBS conservation filter

Targets with a functional binding site (FunTFBS) (109):
Bostr.0556s0341 Bostr.27895s0162 Bostr.5022s0133 Bostr.19424s0872 Bostr.10199s0118 Bostr.23794s0555 Bostr.7867s1170 Bostr.11793s0066 Bostr.3640s0099 Bostr.25375s0029 Bostr.19424s0991 Bostr.25219s0486 Bostr.7867s1158 Bostr.23794s0238 Bostr.7867s1303 Bostr.2570s0233 Bostr.26833s0165 Bostr.15697s0416 Bostr.15774s0249 Bostr.20055s0045 Bostr.25463s0143 Bostr.19424s1017 Bostr.23794s0671 Bostr.26959s0219 Bostr.15774s0279
Bostr.5224s0013 Bostr.30275s0442 Bostr.13671s0136 Bostr.15774s0171 Bostr.20505s0096 Bostr.11568s0006 Bostr.7365s0072 Bostr.10273s0091 Bostr.18473s0281 Bostr.26959s0187 Bostr.2983s0085 Bostr.2902s0046 Bostr.7867s1071 Bostr.18473s0150 Bostr.25219s0397 Bostr.2983s0112 Bostr.13158s0032 Bostr.27991s0164 Bostr.26959s0210 Bostr.10064s0022 Bostr.18473s0151 Bostr.7867s1596 Bostr.7867s1249 Bostr.20129s0116 Bostr.3359s0012
Bostr.13129s0150 Bostr.25219s0031 Bostr.19424s0711 Bostr.2902s0222 Bostr.12659s0338 Bostr.18351s0046 Bostr.19424s0990 Bostr.6864s0206 Bostr.0568s0283 Bostr.7128s0218 Bostr.13671s0137 Bostr.13671s0418 Bostr.10273s0484 Bostr.7128s0569 Bostr.4485s0014 Bostr.13129s0474 Bostr.0556s0695 Bostr.0568s0526 Bostr.7867s0549 Bostr.26833s0514 Bostr.19046s0017 Bostr.6251s0040 Bostr.2392s0043 Bostr.0597s0135 Bostr.18351s0015
Bostr.1460s0050 Bostr.0556s0508 Bostr.18473s0190 Bostr.25993s0138 Bostr.26527s0105 Bostr.6251s0076 Bostr.18473s0191 Bostr.4824s0026 Bostr.2902s0165 Bostr.26959s0185 Bostr.26833s0624 Bostr.19424s0850 Bostr.25993s0469 Bostr.0556s0653 Bostr.3640s0122 Bostr.12645s0038 Bostr.29827s0211 Bostr.7128s0219 Bostr.15774s0066 Bostr.18473s0363 Bostr.19424s0448 Bostr.15774s0280 Bostr.20129s0365 Bostr.27895s0147 Bostr.26959s0222
Bostr.29827s0011 Bostr.6864s0243 Bostr.2902s0048 Bostr.29827s0234 Bostr.26527s0386 Bostr.5022s0084 Bostr.22252s0032 Bostr.13129s0079 Bostr.28625s0315

Targets with a motif in a conserved element (264):
Bostr.0556s0254, Bostr.0556s0328, Bostr.0556s0594, Bostr.0556s0675, Bostr.0568s0025, Bostr.0568s0314, Bostr.0568s0398, Bostr.0568s0429, Bostr.0568s0555, Bostr.0568s0559, Bostr.0568s0560, Bostr.0697s0063, Bostr.0697s0136, Bostr.10040s0019, Bostr.10040s0201, Bostr.10040s0217, Bostr.10199s0080, Bostr.10199s0113, Bostr.10199s0132, Bostr.10199s0159, Bostr.10273s0023, Bostr.10273s0075, Bostr.10273s0124, Bostr.10273s0448, Bostr.12659s0209,
Bostr.12659s0210, Bostr.12659s0246, Bostr.12659s0345, Bostr.12659s0387, Bostr.12659s0410, Bostr.12659s0418, Bostr.13129s0120, Bostr.13129s0395, Bostr.13158s0103, Bostr.13158s0163, Bostr.13158s0220, Bostr.13158s0254, Bostr.13158s0263, Bostr.13175s0035, Bostr.13175s0092, Bostr.13208s0042, Bostr.13671s0346, Bostr.13671s0392, Bostr.13671s0393, Bostr.13671s0466, Bostr.14419s0012, Bostr.14547s0024, Bostr.14547s0025, Bostr.14547s0030, Bostr.1460s0087,
Bostr.1460s0124, Bostr.1460s0129, Bostr.15697s0168, Bostr.15697s0172, Bostr.15697s0336, Bostr.15697s0345, Bostr.15697s0346, Bostr.15774s0059, Bostr.15774s0267, Bostr.16335s0041, Bostr.17584s0017, Bostr.1774s0008, Bostr.18351s0226, Bostr.18351s0280, Bostr.18351s0286, Bostr.18351s0422, Bostr.18473s0062, Bostr.18473s0089, Bostr.18473s0179, Bostr.18473s0193, Bostr.18473s0345, Bostr.19046s0083, Bostr.19424s0156, Bostr.19424s0240, Bostr.19424s0372,
Bostr.19424s0421, Bostr.19424s0422, Bostr.19424s0426, Bostr.19424s0592, Bostr.19424s0637, Bostr.19424s0681, Bostr.19424s0737, Bostr.19424s0766, Bostr.19424s0773, Bostr.19424s0956, Bostr.19424s1161, Bostr.20041s0002, Bostr.20129s0210, Bostr.20129s0334, Bostr.20129s0396, Bostr.20505s0018, Bostr.20505s0098, Bostr.20903s0066, Bostr.20903s0102, Bostr.2128s0082, Bostr.21942s0014, Bostr.22157s0179, Bostr.22252s0010, Bostr.22252s0015, Bostr.22252s0187,
Bostr.22252s0219, Bostr.23794s0039, Bostr.23794s0089, Bostr.23794s0092, Bostr.23794s0112, Bostr.23794s0188, Bostr.23794s0399, Bostr.23794s0526, Bostr.23794s0655, Bostr.23794s0656, Bostr.23794s0684, Bostr.23794s0788, Bostr.24513s0087, Bostr.24513s0088, Bostr.24513s0199, Bostr.25219s0209, Bostr.25219s0210, Bostr.25219s0236, Bostr.25219s0267, Bostr.25219s0277, Bostr.25219s0289, Bostr.25219s0323, Bostr.25219s0365, Bostr.25219s0509, Bostr.25219s0510,
Bostr.25219s0511, Bostr.25463s0047, Bostr.25463s0064, Bostr.25494s0036, Bostr.25542s0126, Bostr.25542s0140, Bostr.25570s0008, Bostr.2570s0169, Bostr.2570s0279, Bostr.2570s0325, Bostr.2570s0336, Bostr.2570s0345, Bostr.25849s0017, Bostr.25993s0004, Bostr.25993s0066, Bostr.25993s0108, Bostr.25993s0144, Bostr.25993s0411, Bostr.25993s0489, Bostr.25993s0513, Bostr.25993s0518, Bostr.25993s0571, Bostr.26092s0002, Bostr.2618s0033, Bostr.26527s0223,
Bostr.26527s0255, Bostr.26527s0270, Bostr.26527s0381, Bostr.26527s0405, Bostr.26527s0410, Bostr.26613s0005, Bostr.26675s0116, Bostr.26675s0195, Bostr.26675s0409, Bostr.26833s0010, Bostr.26833s0417, Bostr.26833s0449, Bostr.26833s0542, Bostr.26833s0583, Bostr.26833s0677, Bostr.26833s0710, Bostr.26833s0738, Bostr.26833s0835, Bostr.26959s0104, Bostr.26959s0350, Bostr.26959s0355, Bostr.26959s0383, Bostr.27991s0094, Bostr.27991s0157, Bostr.27991s0185,
Bostr.28243s0006, Bostr.28625s0005, Bostr.28625s0022, Bostr.28625s0163, Bostr.28625s0180, Bostr.28625s0191, Bostr.28625s0271, Bostr.2902s0004, Bostr.2902s0214, Bostr.2902s0233, Bostr.2902s0243, Bostr.2902s0245, Bostr.2902s0269, Bostr.29223s0194, Bostr.29827s0146, Bostr.29827s0215, Bostr.2983s0193, Bostr.30275s0045, Bostr.30275s0144, Bostr.30275s0151, Bostr.30275s0353, Bostr.3148s0023, Bostr.3148s0076, Bostr.3148s0264, Bostr.3288s0047,
Bostr.3288s0105, Bostr.3288s0131, Bostr.3288s0134, Bostr.3288s0141, Bostr.3359s0074, Bostr.3359s0075, Bostr.3359s0132, Bostr.3359s0163, Bostr.3640s0026, Bostr.3640s0137, Bostr.3751s0046, Bostr.3877s0009, Bostr.3877s0033, Bostr.4824s0023, Bostr.4824s0036, Bostr.5022s0043, Bostr.5022s0053, Bostr.5022s0099, Bostr.5022s0143, Bostr.5325s0004, Bostr.5325s0014, Bostr.5325s0037, Bostr.5325s0038, Bostr.5763s0031, Bostr.6251s0114,
Bostr.6251s0115, Bostr.6251s0119, Bostr.6758s0045, Bostr.6864s0114, Bostr.6864s0121, Bostr.6864s0169, Bostr.7128s0094, Bostr.7128s0193, Bostr.7128s0294, Bostr.7128s0455, Bostr.7128s0620, Bostr.7200s0169, Bostr.7305s0065, Bostr.7867s0042, Bostr.7867s0066, Bostr.7867s0103, Bostr.7867s0155, Bostr.7867s0222, Bostr.7867s0294, Bostr.7867s0327, Bostr.7867s0398, Bostr.7867s0466, Bostr.7867s0469, Bostr.7867s0475, Bostr.7867s0560,
Bostr.7867s0686, Bostr.7867s1032, Bostr.7867s1196, Bostr.7867s1359, Bostr.7867s1382, Bostr.7867s1488, Bostr.7867s1568, Bostr.7903s0106, Bostr.8819s0056, Bostr.8819s0121, Bostr.8819s0145, Bostr.8819s0147, Bostr.9638s0032, Bostr.9638s0033

Regulon: Bostr.19046s0031 targets
